Organism: Cryobacterium algoritolerans. Proteins placed by automatic annotation (unreviewed entries).

Other members. Genes: efp (E3O19_09795, A0A4R8WSN3)

Pathway: polypeptide chain elongation (protein biosynthesis) in Cryobacterium algoritolerans.
